UMP biosynthesis via de novo pathway in Nocardia mexicana

Class: Pyrimidine metabolism. Proteins placed by automatic annotation (unreviewed entries).

Sub-pathway: (S)-dihydroorotate from bicarbonate
Step 1 of 3: carbamoyl-phosphate synthase (glutamine-hydrolyzing) (EC 6.3.5.5); glutaminase (EC 3.5.1.2). Genes: carA (DFR68_105177, A0A370H3A7)
  hydrogencarbonate + L-glutamine + 2 ATP + H2O = carbamoyl phosphate + L-glutamate + 2 ADP + phosphate + 2 H(+) [RHEA:18633]
  L-glutamine + H2O = L-glutamate + NH4(+) [RHEA:15889]
Step 1 of 3: carbamoyl-phosphate synthase (glutamine-hydrolyzing) (EC 6.3.5.5); carbamoyl-phosphate synthase (ammonia) (EC 6.3.4.16). Genes: carB (DFR68_105178, A0A370H8N7)
  hydrogencarbonate + L-glutamine + 2 ATP + H2O = carbamoyl phosphate + L-glutamate + 2 ADP + phosphate + 2 H(+) [RHEA:18633]
  hydrogencarbonate + NH4(+) + 2 ATP = carbamoyl phosphate + 2 ADP + phosphate + 2 H(+) [RHEA:18029]
Step 2 of 3: aspartate carbamoyltransferase (EC 2.1.3.2). Genes: pyrB (DFR68_105174, A0A370H3S9)
  carbamoyl phosphate + L-aspartate = N-carbamoyl-L-aspartate + phosphate + H(+) [RHEA:20013]
Step 3 of 3: dihydroorotase (EC 3.5.2.3). Genes: pyrC (DFR68_105175, A0A370H4J3)
  (S)-dihydroorotate + H2O = N-carbamoyl-L-aspartate + H(+) [RHEA:24296]

Sub-pathway: orotate from (S)-dihydroorotate (quinone route)
Step 1 of 1: dihydroorotate dehydrogenase (quinone) (EC 1.3.5.2). Genes: pyrD (DFR68_101237, A0A370HDU2)
  (S)-dihydroorotate + a quinone = orotate + a quinol [RHEA:30187]

Sub-pathway: UMP from orotate
Step 1 of 2: orotate phosphoribosyltransferase (EC 2.4.2.10). Genes: pyrE (DFR68_11066, A0A370GT47)
  orotidine 5'-phosphate + diphosphate = orotate + 5-phospho-alpha-D-ribose 1-diphosphate [RHEA:10380]
Step 2 of 2: orotidine-5'-phosphate decarboxylase (EC 4.1.1.23). Genes: pyrF (DFR68_105180, A0A370H3F7)
  orotidine 5'-phosphate + H(+) = UMP + CO2 [RHEA:11596]
